Complex: Predicted complex ABHD17C-P2RY10
Organism: Homo sapiens
Complex Portal accession: CPX-15828

Components:
P2RY10 (Putative P2Y purinoceptor 10, UniProt O00398)
ABHD17C (Alpha/beta hydrolase domain-containing protein 17C, UniProt Q6PCB6)

hu.MAP: huMAP3_02088.1
Evidence: machine learning method evidence used in automatic assertion (ECO:0008004)